Bdellovibrio sp. HM001
======================

Carbohydrate-active enzymes of this genome, by CAZy family (locus or protein name [GenBank protein]).
Taxonomy ID: 3113894
Lineage: cellular organisms; Bacteria; Pseudomonadati; Bdellovibrionota; Bdellovibrionia; Bdellovibrionales; Pseudobdellovibrionaceae; Bdellovibrio; unclassified Bdellovibrio
Glycoside Hydrolases (GH) in 13 proteins; GlycosylTransferases (GT) in 27 proteins; Carbohydrate Esterases (CE) in 2 proteins; Carbohydrate-Binding Modules (CBM) in 3 proteins

GH3 (2): BdHM001_34460 [BFD64765.1]; BdHM001_33330 (NagZ) [BFD64652.1]
GH23 (9): BdHM001_09370 [BFD62256.1]; BdHM001_04580 [BFD61777.1]; BdHM001_21220 [BFD63441.1]; BdHM001_31220 [BFD64441.1]; BdHM001_29920 (MltF) [BFD64311.1]; BdHM001_23680 [BFD63687.1]; BdHM001_10750 [BFD62394.1]; BdHM001_35700 [BFD64889.1]; BdHM001_28440 [BFD64163.1]
GH23+CBM50+CBM50+CBM50 (1): BdHM001_09380 [BFD62257.1]
GH171 (1): BdHM001_33280 [BFD64647.1]
GT2 (4): BdHM001_14150 [BFD62734.1]; BdHM001_19760 [BFD63295.1]; BdHM001_14700 [BFD62789.1]; BdHM001_13170 [BFD62636.1]
GT2+GT2 (1): BdHM001_14110 [BFD62730.1]
GT4 (6): BdHM001_15700 [BFD62889.1]; BdHM001_06020 [BFD61921.1]; BdHM001_14340 [BFD62753.1]; BdHM001_14140 [BFD62733.1]; BdHM001_14180 (fragment) [BFD62737.1]; BdHM001_14230 [BFD62742.1]
GT9 (4): BdHM001_05300 [BFD61849.1]; BdHM001_05290 [BFD61848.1]; BdHM001_20590 [BFD63378.1]; BdHM001_12710 [BFD62590.1]
GT17 (1): BdHM001_15690 [BFD62888.1]
GT19 (1): BdHM001_12650 (LpxB) [BFD62584.1]
GT28 (1): BdHM001_28080 (MurG) [BFD64127.1]
GT30 (1): BdHM001_20600 [BFD63379.1]
GT51 (4): BdHM001_01410 [BFD61460.1]; BdHM001_29310 [BFD64250.1]; BdHM001_33200 [BFD64639.1]; BdHM001_24980 (MtgA) [BFD63817.1]
GT119 (2): BdHM001_28090 (FtsW) [BFD64128.1]; BdHM001_21210 (RodA) [BFD63440.1]
GT121 (1): BdHM001_14090 [BFD62728.1]
GTnc (1): BdHM001_09350 [BFD62254.1]
CE4 (1): BdHM001_04110 [BFD61730.1]
CE11 (1): BdHM001_21400 (LpxC) [BFD63459.1]
CBM50 (1): BdHM001_21310 [BFD63450.1]
CBM92 (1): BdHM001_24700 [BFD63789.1]